Lipid metabolism > sphingolipid biosynthesis > sphingolipid fatty acid 2-hydroxylase (FAH)
Ceratophyllum demersum, MapMan bin assignment (PLAZA 5.0)

Identifier: 5.4.11
Parent bin: Lipid metabolism > sphingolipid biosynthesis

Genes assigned to this bin (3):
- CDE01G0276
- CDE02G2412
- CDE05G2102
